7,8-dihydroneopterin triphosphate biosynthesis in Tropicibacter naphthalenivorans

Class: Cofactor biosynthesis. Proteins placed by automatic annotation (unreviewed entries).

Sub-pathway: 7,8-dihydroneopterin triphosphate from GTP
Step 1 of 1: GTP cyclohydrolase I (EC 3.5.4.16). Genes: folE2 (TRN7648_00849, A0A0P1G366)
  GTP + H2O = 7,8-dihydroneopterin 3'-triphosphate + formate + H(+) [RHEA:17473]
